L-isoleucine biosynthesis in Halonotius roseus

Class: Amino-acid biosynthesis. Proteins placed by automatic annotation (unreviewed entries).

Sub-pathway: L-isoleucine from 2-oxobutanoate
Step 1 of 4: acetolactate synthase (EC 2.2.1.6). Genes: ilvB (EWF95_01910, A0A544QQJ3)
  2 pyruvate + H(+) = (2S)-2-acetolactate + CO2 [RHEA:25249]
Step 2 of 4: ketol-acid reductoisomerase (NADP(+)) (EC 1.1.1.86); ketol-acid reductoisomerase [NAD(P)(+)] (EC 1.1.1.383); ketol-acid reductoisomerase (NAD(+)) (EC 1.1.1.382). Genes: ilvC (EWF95_01920, A0A544QQK6)
  (2R)-2,3-dihydroxy-3-methylbutanoate + NADP(+) = (2S)-2-acetolactate + NADPH + H(+) [RHEA:22068]
  (2R,3R)-2,3-dihydroxy-3-methylpentanoate + NADP(+) = (S)-2-ethyl-2-hydroxy-3-oxobutanoate + NADPH + H(+) [RHEA:13493]
  (2R)-2,3-dihydroxy-3-methylbutanoate + NAD(+) = (2S)-2-acetolactate + NADH + H(+) [RHEA:30627]
Step 3 of 4: dihydroxy-acid dehydratase (EC 4.2.1.9). Genes: ilvD (EWF95_11500, A0A544QLY8)
  (2R)-2,3-dihydroxy-3-methylbutanoate = 3-methyl-2-oxobutanoate + H2O [RHEA:24809]
  (2R,3R)-2,3-dihydroxy-3-methylpentanoate = (S)-3-methyl-2-oxopentanoate + H2O [RHEA:27694]
Step 4 of 4: branched-chain-amino-acid transaminase (EC 2.6.1.42). Genes: ilvE (EWF95_03140, A0A544QR88)
  L-valine + 2-oxoglutarate = 3-methyl-2-oxobutanoate + L-glutamate [RHEA:24813]
  L-leucine + 2-oxoglutarate = 4-methyl-2-oxopentanoate + L-glutamate [RHEA:18321]
  L-isoleucine + 2-oxoglutarate = (S)-3-methyl-2-oxopentanoate + L-glutamate [RHEA:24801]

Not placed at a step:
Other members. Genes: ilvN (EWF95_01915, A0A544QQK4)
